A KEGG organism pathway
Organism: Caprimulgus europaeus (Eurasian nightjar)
Projected from a reference pathway through KEGG orthologs, so not all of it need apply to this organism.
Only part of this genome's gene assignments is listed here.

Reaction sequence 1 (genes listed for only part of it):
1. Heparan sulfate <=> (GlcA)2 (GlcN)1 (GlcNAc)1 (LIdoA)1 (S)4. Heparan sulfate + H2O <=> Heparan sulfate + G13034 (R07811, EC 3.2.1.166, 3.2.1.-). Catalysed by heparanase: HPSE (306717565); heparanase 2: HPSE2 (306719886).
2. (GlcA)2 (GlcN)1 (GlcNAc)1 (LIdoA)1 (S)4 => (GlcA)2 (GlcN)1 (GlcNAc)1 (LIdoA)1 (S)3. Reaction R07812.
3. (GlcA)2 (GlcN)1 (GlcNAc)1 (LIdoA)1 (S)3 => (GlcA)2 (GlcN)1 (GlcNAc)1 (S)3. G13035 + H2O <=> G13036 + L-Iduronic acid (R07813, EC 3.2.1.76). Catalysed by L-iduronidase: IDUA (306731726).
4. (GlcA)2 (GlcN)1 (GlcNAc)1 (S)3 => (GlcA)2 (GlcN)1 (GlcNAc)1 (S)2. Reaction R07814.
5. (GlcA)2 (GlcN)1 (GlcNAc)1 (S)2 => (GlcA)2 (GlcNAc)2 (S)2. Acetyl-CoA + G13037 <=> CoA + G13038 (R07815, EC 2.3.1.78). Catalysed by heparan-alpha-glucosaminide N-acetyltransferase: HGSNAT (306718115).
6. (GlcA)2 (GlcNAc)2 (S)2 => (GlcA)2 (GlcNAc)1 (S)2. Reaction R07816.
7. (GlcA)2 (GlcNAc)1 (S)2 => (GlcA)2 (GlcNAc)1 (S)1. Reaction R07817.
8. (GlcA)2 (GlcNAc)1 (S)1 => (GlcA)1 (GlcNAc)1 (S)1. G13040 + H2O <=> G09660 + D-Glucuronate (R07818, EC 3.2.1.31). Catalysed by beta-glucuronidase: GUSB (306727332).
9. (GlcA)1 (GlcNAc)1 (S)1 => (GlcA)1 (GlcNAc)1. G09660 + H2O <=> G02632 + Sulfate (R07819, EC 3.1.6.14). Catalysed by N-acetylglucosamine-6-sulfatase: GNS (306719065).

Reaction sequence 2 (genes listed for only part of it):
1. Keratan sulfate => (Gal)2 (GlcNAc)2 (S)3. Reaction R07805.
2. (Gal)2 (GlcNAc)2 (S)3 => (Gal)2 (GlcNAc)2 (S)2. G01945 + H2O <=> G01977 + Sulfate (R07806, EC 3.1.6.4). Catalysed by N-acetylgalactosamine-6-sulfatase: GALNS (306724310).
3. (Gal)2 (GlcNAc)2 (S)2 => (Gal)1 (GlcNAc)2 (S)2. G01977 + H2O <=> G13073 + D-Galactose (R07807, EC 3.2.1.23). Catalysed by beta-galactosidase: GLB1 (306720502).
4. (Gal)1 (GlcNAc)2 (S)2 => (Gal)1 (GlcNAc)2 (S)1. G13073 + H2O <=> G13074 + Sulfate (R07808, EC 3.1.6.14). Catalysed by N-acetylglucosamine-6-sulfatase: GNS.
5. (Gal)1 (GlcNAc)2 (S)1 => (Gal)1 (GlcNAc)1 (S)1. Reaction R07809.

Further reactions:
- (GalNAc)2 (GlcA)1 (LIdoA)1 (S)2 => (GalNAc)2 (GlcA)1 (S)2. G13042 + H2O <=> G12336 + L-Iduronic acid (R07822, EC 3.2.1.76). Catalysed by L-iduronidase: IDUA.
- (GalNAc)2 (GlcA)1 (S)1 => DWA-2. G13043 + H2O <=> DWA-2 + N-Acetylgalactosamine (R07824, EC 3.2.1.35). Catalysed by hyaluronoglucosaminidase: LOC306718279 (306718279), LOC306718867 (306718867).
- (GalNAc)2 (GlcA)1 (S)2 => DWA-2. G12336 + H2O <=> DWA-2 + N-Acetylgalactosamine 4-sulfate (R07825, EC 3.2.1.35). Catalysed by hyaluronoglucosaminidase: LOC306718279, LOC306718867.
- Hyaluronic acid => (GlcA)2 (GlcNAc)2. Hyaluronic acid + H2O <=> Hyaluronic acid + G00526 (R10905, EC 3.2.1.35). Catalysed by hyaluronoglucosaminidase: LOC306718279, LOC306718867.
- (GlcA)2 (GlcNAc)2 => (GlcA)1 (GlcNAc)2. G00526 + H2O <=> G00711 + D-Glucuronate (R10830, EC 3.2.1.31). Catalysed by beta-glucuronidase: GUSB.

The pathway described above: Glycosaminoglycan degradation - Caprimulgus europaeus (Eurasian nightjar)
KEGG pathway ceur00531
Class: Metabolism > Glycan biosynthesis and metabolism
